Ubiquinone and other terpenoid-quinone biosynthesis - Mixta intestinalis
KEGG pathway mint00130
Organism: Mixta intestinalis (Prokaryotes > Bacteria > Enterobacteria > Mixta)
Derived from the reference map by orthology, which does not show that the pathway is active here.
Class: Metabolism > Metabolism of cofactors and vitamins

Menaquinone biosynthesis, chorismate (+ polyprenyl-PP) => menaquinol (module M00116, complete in this genome):
(1) Chorismate <=> Isochorismate (R01717, EC 5.4.4.2). Catalysed by isochorismate synthase: entC (C7M51_02069); menaquinone-specific isochorismate synthase: menF (C7M51_02080).
(2) Isochorismate => 2-Succinyl-5-enolpyruvyl-6-hydroxy-3-cyclohexene-1-carboxylate. Isochorismate + 2-Oxoglutarate <=> 2-Succinyl-5-enolpyruvyl-6-hydroxy-3-cyclohexene-1-carboxylate + CO2 (R08165, EC 2.2.1.9). Catalysed by 2-succinyl-5-enolpyruvyl-6-hydroxy-3-cyclohexene-1-carboxylate synthase: menD (C7M51_02079).
(3) 2-Succinyl-5-enolpyruvyl-6-hydroxy-3-cyclohexene-1-carboxylate => (1R,6R)-6-Hydroxy-2-succinylcyclohexa-2,4-diene-1-carboxylate. 2-Succinyl-5-enolpyruvyl-6-hydroxy-3-cyclohexene-1-carboxylate <=> (1R,6R)-6-Hydroxy-2-succinylcyclohexa-2,4-diene-1-carboxylate + Pyruvate (R08166, EC 4.2.99.20). Catalysed by 2-succinyl-6-hydroxy-2,4-cyclohexadiene-1-carboxylate synthase: menH (C7M51_02078).
(4) (1R,6R)-6-Hydroxy-2-succinylcyclohexa-2,4-diene-1-carboxylate => 2-Succinylbenzoate. 2-Succinylbenzoate + H2O <=> (1R,6R)-6-Hydroxy-2-succinylcyclohexa-2,4-diene-1-carboxylate (R04031, EC 4.2.1.113). Catalysed by o-succinylbenzoate synthase: menC (C7M51_02076).
(5) 2-Succinylbenzoate => 2-Succinylbenzoyl-CoA. ATP + 2-Succinylbenzoate + CoA <=> AMP + Diphosphate + 2-Succinylbenzoyl-CoA (R04030, EC 6.2.1.26). Catalysed by o-succinylbenzoate---CoA ligase: menE (C7M51_02075).
(6) 2-Succinylbenzoyl-CoA <=> 1,4-Dihydroxy-2-naphthoyl-CoA. 2-Succinylbenzoyl-CoA <=> 1,4-Dihydroxy-2-naphthoyl-CoA + H2O (R07263, EC 4.1.3.36). Catalysed by naphthoate synthase: menB (C7M51_02077).
(7) 1,4-Dihydroxy-2-naphthoyl-CoA => 1,4-Dihydroxy-2-naphthoate. 1,4-Dihydroxy-2-naphthoyl-CoA + H2O <=> 1,4-Dihydroxy-2-naphthoate + CoA (R07262, EC 3.1.2.28). Catalysed by 1,4-dihydroxy-2-naphthoyl-CoA hydrolase: menI (C7M51_01161).
(8) 1,4-Dihydroxy-2-naphthoate + all-trans-Polyprenyl diphosphate => Demethylmenaquinol. all-trans-Polyprenyl diphosphate + 1,4-Dihydroxy-2-naphthoate <=> Demethylmenaquinol + Diphosphate + CO2 (R10757, EC 2.5.1.74). Catalysed by 1,4-dihydroxy-2-naphthoate polyprenyltransferase: menA (C7M51_03272).
(9) Demethylmenaquinol => Menaquinol. Demethylmenaquinol + S-Adenosyl-L-methionine <=> Menaquinol + S-Adenosyl-L-homocysteine (R09736, EC 2.1.1.163). Catalysed by demethylmenaquinone methyltransferase / 2-methoxy-6-polyprenyl-1,4-benzoquinol methylase: ubiE_1 (C7M51_03168).

Ubiquinone biosynthesis, prokaryotes, chorismate (+ polyprenyl-PP) => ubiquinol (module M00117, complete in this genome):
(1) Chorismate <=> 4-Hydroxybenzoate. 4-Hydroxybenzoate + Pyruvate <=> Chorismate (R01302, EC 4.1.3.40). Catalysed by chorismate lyase: ubiC (C7M51_03090).
(2) 4-Hydroxybenzoate + all-trans-Polyprenyl diphosphate => 4-Hydroxy-3-polyprenylbenzoate. all-trans-Polyprenyl diphosphate + 4-Hydroxybenzoate <=> 4-Hydroxy-3-polyprenylbenzoate + Diphosphate (R05000, EC 2.5.1.39). Catalysed by 4-hydroxybenzoate polyprenyltransferase: ubiA (C7M51_03089).
(3) 4-Hydroxy-3-polyprenylbenzoate => 2-Polyprenylphenol. 2-Polyprenylphenol + CO2 <=> 4-Hydroxy-3-polyprenylbenzoate (R04985, EC 4.1.1.98). Catalysed by 4-hydroxy-3-polyprenylbenzoate decarboxylase: ubiD (C7M51_03160); flavin prenyltransferase: ubiX (C7M51_02120).
(4) 2-Polyprenylphenol => 2-Polyprenyl-6-hydroxyphenol. 2-Polyprenylphenol + NADPH + H+ + Oxygen <=> 2-Polyprenyl-6-hydroxyphenol + NADP+ + H2O (R08768, EC 1.14.13.240). Catalysed by 2-polyprenylphenol 6-hydroxylase: ubiI (C7M51_02622).
(5) 2-Polyprenyl-6-hydroxyphenol => 2-Polyprenyl-6-methoxyphenol. 2-Polyprenyl-6-hydroxyphenol + S-Adenosyl-L-methionine <=> 2-Polyprenyl-6-methoxyphenol + S-Adenosyl-L-homocysteine (R08769, EC 2.1.1.222). Catalysed by 2-polyprenyl-6-hydroxyphenyl methylase / 3-demethylubiquinone-9 3-methyltransferase: ubiG (C7M51_02052).
(6) 2-Polyprenyl-6-methoxyphenol => 2-Methoxy-6-all-trans-polyprenyl-1,4-benzoquinol. 2-Polyprenyl-6-methoxyphenol + Oxygen <=> 2-Methoxy-6-all-trans-polyprenyl-1,4-benzoquinol + H2O (R12658, EC 1.14.13.-). Catalysed by 2-octaprenyl-6-methoxyphenol hydroxylase: ubiH (C7M51_02623).
(7) 2-Methoxy-6-all-trans-polyprenyl-1,4-benzoquinol => 5-Methoxy-2-methyl-3-(all-trans-polyprenyl)benzene-1,4-diol. S-Adenosyl-L-methionine + 2-Methoxy-6-all-trans-polyprenyl-1,4-benzoquinol <=> S-Adenosyl-L-homocysteine + 5-Methoxy-2-methyl-3-(all-trans-polyprenyl)benzene-1,4-diol (R09737, EC 2.1.1.201). Catalysed by demethylmenaquinone methyltransferase / 2-methoxy-6-polyprenyl-1,4-benzoquinol methylase: ubiE_1.
(8) 5-Methoxy-2-methyl-3-(all-trans-polyprenyl)benzene-1,4-diol => 3-Demethylubiquinol. 5-Methoxy-2-methyl-3-(all-trans-polyprenyl)benzene-1,4-diol + Reduced acceptor + Oxygen <=> 3-Demethylubiquinol + Acceptor + H2O (R12067, EC 1.14.99.60). Catalysed by 3-demethoxyubiquinol 3-hydroxylase: ubiF (C7M51_00529).
(9) 3-Demethylubiquinol => Ubiquinol. S-Adenosyl-L-methionine + 3-Demethylubiquinol <=> S-Adenosyl-L-homocysteine + Ubiquinol (R12657, EC 2.1.1.64). Catalysed by 2-polyprenyl-6-hydroxyphenyl methylase / 3-demethylubiquinone-9 3-methyltransferase: ubiG.

Further reactions:
  Phylloquinone => Phylloquinol. Phylloquinone + NADH + H+ <=> Phylloquinol + NAD+ (R03816, EC 1.6.5.2). Catalysed by NAD(P)H dehydrogenase (quinone): kefF_2 (C7M51_02704); NAD(P)H dehydrogenase (quinone): C7M51_00813; NAD(P)H dehydrogenase (quinone): qorB (C7M51_01061).
  Links 2-Polyprenyl-3-methyl-6-methoxy-1,4-benzoquinone and 2-Polyprenyl-3-methyl-5-hydroxy-6-methoxy-1,4-benzoquinone. 2-Polyprenyl-3-methyl-6-methoxy-1,4-benzoquinone + Reduced acceptor + Oxygen <=> 2-Polyprenyl-3-methyl-5-hydroxy-6-methoxy-1,4-benzoquinone + Acceptor + H2O (R08775, EC 1.14.13.-). Catalysed by 3-demethoxyubiquinol 3-hydroxylase: ubiF.
  Menaquinone => Menaquinol. Menaquinone + H+ + NADH <=> Menaquinol + NAD+ (R02964, EC 1.6.5.2). Catalysed by NAD(P)H dehydrogenase (quinone): kefF_2; NAD(P)H dehydrogenase (quinone): C7M51_00813; NAD(P)H dehydrogenase (quinone): qorB.
  2-Polyprenyl-6-methoxyphenol + Oxygen <=> 2-Polyprenyl-6-methoxy-1,4-benzoquinone + H2O (R08773, EC 1.14.13.-). Catalysed by 2-octaprenyl-6-methoxyphenol hydroxylase: ubiH.
  2-Polyprenyl-6-methoxy-1,4-benzoquinone + S-Adenosyl-L-methionine <=> 2-Polyprenyl-3-methyl-6-methoxy-1,4-benzoquinone + S-Adenosyl-L-homocysteine (R08774). Catalysed by demethylmenaquinone methyltransferase / 2-methoxy-6-polyprenyl-1,4-benzoquinol methylase: ubiE_1.

Modules complete in this genome:
  Menaquinone biosynthesis, chorismate (+ polyprenyl-PP) => menaquinol (M00116)
  Ubiquinone biosynthesis, prokaryotes, chorismate (+ polyprenyl-PP) => ubiquinol (M00117)
  Ubiquinone biosynthesis, O2-independent, prokaryotes, chorismate (+ polyprenyl-PP) => ubiquinol (M00989)
